Peptidoglycan recycling in Pseudomonas corrugata

Class: Cell wall biogenesis. Proteins placed by automatic annotation (unreviewed entries).

Member: anhydro-N-acetylmuramic acid kinase (EC 2.7.1.170). Genes: anmK (ALQ77_01403, A0A3M3EAG1)
  1,6-anhydro-N-acetyl-beta-muramate + ATP + H2O = N-acetyl-D-muramate 6-phosphate + ADP + H(+) [RHEA:24952]
Other members. Genes: nagZ (ALQ77_01105, A0A3M3ERF7)
